Organism: Labrus bergylta. Proteins placed by automatic annotation (unreviewed entries).

Sub-pathway: (R)-lactate from methylglyoxal
Step 1 of 2: lactoylglutathione lyase (EC 4.4.1.5). Genes: ENSLBEG00000016049.1 (A0A3Q3FPL5), ENSLBEG00000020526.1 (A0A3Q3G7U0)
  (R)-S-lactoylglutathione = methylglyoxal + glutathione [RHEA:19069]

Pathway: methylglyoxal degradation (secondary metabolite metabolism) in Labrus bergylta.
